Protein ubiquitination in Westerdykella ornata

Class: Protein modification. Proteins placed by automatic annotation (unreviewed entries).

Member: small monomeric GTPase (EC 3.6.5.2). Genes: EI97DRAFT_393509 (A0A6A6JQ97)
  GTP + H2O = GDP + phosphate + H(+) [RHEA:19669]
Other members. Genes: EI97DRAFT_485147 (A0A6A6J6M7), EI97DRAFT_385586 (A0A6A6J8E3), EI97DRAFT_386070 (A0A6A6J8H7), EI97DRAFT_196139 (A0A6A6J8P0), EI97DRAFT_386151 (A0A6A6J9M3), EI97DRAFT_445309 (A0A6A6JA33), EI97DRAFT_480036 (A0A6A6JCB9), EI97DRAFT_403251 (A0A6A6JCE9), EI97DRAFT_379781 (A0A6A6JFF1), EI97DRAFT_55145 (A0A6A6JHC6), EI97DRAFT_397973 (A0A6A6JIP7), EI97DRAFT_432189 (A0A6A6JLC9), EI97DRAFT_457119 (A0A6A6JMJ9), EI97DRAFT_465719 (A0A6A6JPW6), EI97DRAFT_498983 (A0A6A6JTI6), EI97DRAFT_408613 (A0A6A6JWH0)
